Organism: Phyllostachys edulis

Inferred computationally, by protein orthology, from the curated rice pathway; names of forms and residue numbers follow that pathway's proteins.

Steps (the source gives no order):

1. Formation of L-Asn catalyzed by asparagine synthase
L-Gln + L-Asp + ATP + H2O → PPi + L-Glu + L-Asn + AMP
Takes place in: cytosol
Catalysed by: asparagine synthetase, asparagine synthase (glutamine-hydrolyzing) activity (EC 6.3.5.4)
Where:
  L-Gln = L-glutamine zwitterion
  L-Asp = L-aspartate(1-)
  L-Glu = L-glutamate(1-)
  L-Asn = L-asparagine zwitterion
  asparagine synthetase = any of Homologues of asparagine synthetase, PH01000580G0030
  Homologues of asparagine synthetase = any of PH01000648G0610, PH01001011G0550, PH01002050G0140
Follows, from another pathway: Aspartate aminotransferase

2. Aspartate--ammonia ligase
L-Asp + NH3 + ATP → PPi + L-Asn + AMP
Takes place in: cytosol
Catalysed by: asparagine synthetase, aspartate-ammonia ligase activity (EC 6.3.1.1)

Genes (4): PH01000580G0030, PH01000648G0610, PH01001011G0550, PH01002050G0140

Pathway: Asparagine biosynthesis III
Plant Reactome R-PED-1119354; GO: L-asparagine biosynthetic process (GO:0070981)

Parent pathway: Amino acid biosynthesis